RNA biosynthesis > transcriptional regulation > transcription factor (SRS)
Elaeis guineensis, MapMan bin assignment (PLAZA 5.0)

Identifier: 15.5.45
Parent bin: RNA biosynthesis > transcriptional regulation

Genes assigned to this bin (5):
- p5.00_sc00002_p0514
- p5.00_sc00022_p0069
- p5.00_sc00032_p0044
- p5.00_sc00231_p0021
- p5.00_sc00681_p0001
